AGORA2 Lachnospiraceae nov ERR1022277: Pentose phosphate pathway
Organism: Lachnospiraceae nov ERR1022277
11 reactions and 11 genes.
Reactions are grouped by the subsystem they have in other AGORA2 strains.

reaction | equation | compartment | EC | gene rule | PMID
Phosphopentomutase | alpha-D-Ribose 1-phosphate ⇌ alpha-D-Ribose 5-phosphate | cytoplasm | 5.4.2.-, 5.4.2.2, 5.4.2.7 | ERR1022277.contigs.RAST.CDS.2159 | -
Phosphoribosylpyrophosphate Synthetase | ATP + alpha-D-Ribose 5-phosphate ⇌ AMP + H+ + 5-Phospho-alpha-D-ribose 1-diphosphate | cytoplasm | 2.7.6.1 | ERR1022277.contigs.RAST.CDS.619 | -
Ribose-5-Phosphate Isomerase | alpha-D-Ribose 5-phosphate ⇌ D-ribulose 5-phosphate(2-) | cytoplasm | 5.3.1.6 | ERR1022277.contigs.RAST.CDS.1515 | -
Ribulose 5-Phosphate 3-Epimerase | D-ribulose 5-phosphate(2-) ⇌ D-xylulose 5-phosphate(2-) | cytoplasm | 5.1.3.1 | ERR1022277.contigs.RAST.CDS.2114 | -
Transketolase | alpha-D-Ribose 5-phosphate + D-xylulose 5-phosphate(2-) ⇌ Glyceraldehyde 3-phosphate + Sedoheptulose 7-phosphate | cytoplasm | 2.2.1.1 | ERR1022277.contigs.RAST.CDS.56 or ERR1022277.contigs.RAST.CDS.57 | -
2-Deoxy-D-ribose-5-phosphate acetaldehyde-lyase | 2-deoxy-D-ribose 5-phosphate(2-) ⇌ Acetaldehyde + Glyceraldehyde 3-phosphate | cytoplasm | 4.1.2.4 | ERR1022277.contigs.RAST.CDS.1856 | -
Transaldolase | Glyceraldehyde 3-phosphate + Sedoheptulose 7-phosphate ⇌ D-Erythrose 4-phosphate + D-Fructose 6-phosphate | cytoplasm | 2.2.1.2 | - | -
Sedoheptulose 1,7-bisphosphate D-glyceraldehyde-3-phosphate-lyase | Sedoheptulose 1,7-bisphosphate ⇌ Dihydroxyacetone phosphate + D-Erythrose 4-phosphate | cytoplasm | 4.1.2.13 | ERR1022277.contigs.RAST.CDS.1451 | -
Transketolase | D-Erythrose 4-phosphate + D-xylulose 5-phosphate(2-) ⇌ D-Fructose 6-phosphate + Glyceraldehyde 3-phosphate | cytoplasm | 2.2.1.1 | ERR1022277.contigs.RAST.CDS.56 or ERR1022277.contigs.RAST.CDS.57 | -
ATPSedoheptulose 7-phosphate 1-phosphotransferase | ATP + Sedoheptulose 7-phosphate → ADP + H+ + Sedoheptulose 1,7-bisphosphate | cytoplasm | 2.7.1.11 | ERR1022277.contigs.RAST.CDS.1478 or ERR1022277.contigs.RAST.CDS.753 or ERR1022277.contigs.RAST.CDS.2320 | -
2-Deoxy-D-Ribose 1-Phosphate 1, 5-Phosphomutase Ec:5.4.2.7 | 2-Deoxy-D-ribose 1-phosphate ⇌ 2-deoxy-D-ribose 5-phosphate(2-) | cytoplasm | 5.4.2.7 | ERR1022277.contigs.RAST.CDS.2159 | -

Genes: ERR1022277.contigs.RAST.CDS.1856, ERR1022277.contigs.RAST.CDS.1451, ERR1022277.contigs.RAST.CDS.1478, ERR1022277.contigs.RAST.CDS.753, ERR1022277.contigs.RAST.CDS.2320, ERR1022277.contigs.RAST.CDS.2159, ERR1022277.contigs.RAST.CDS.619, ERR1022277.contigs.RAST.CDS.2114, ERR1022277.contigs.RAST.CDS.1515, ERR1022277.contigs.RAST.CDS.56, ERR1022277.contigs.RAST.CDS.57